Pyruvate metabolism - Sphingobacterium faecium
KEGG pathway sfae00620
Organism: Sphingobacterium faecium (Prokaryotes > Bacteria > Bacteroidota > Sphingobacterium)
Derived from the reference map by orthology, which does not show that the pathway is active here.
Class: Metabolism > Carbohydrate metabolism

[Pyruvate oxidation, pyruvate => acetyl-CoA (module M00307, complete in this genome)]
Step 1: Pyruvate + Thiamin diphosphate => 2-(alpha-Hydroxyethyl)thiamine diphosphate. Pyruvate + Thiamin diphosphate <=> 2-(alpha-Hydroxyethyl)thiamine diphosphate + CO2 (R00014, EC 1.2.4.1). Catalysed by pyruvate dehydrogenase E1 component subunit alpha: pdhA (MUK51_16655); pyruvate dehydrogenase E1 component subunit beta: MUK51_18195.
Step 2: 2-(alpha-Hydroxyethyl)thiamine diphosphate + Enzyme N6-(lipoyl)lysine <=> [Dihydrolipoyllysine-residue acetyltransferase] S-acetyldihydrolipoyllysine + Thiamin diphosphate (R03270, EC 1.2.4.1). Catalysed by pyruvate dehydrogenase E1 component subunit alpha: pdhA; pyruvate dehydrogenase E1 component subunit beta: MUK51_18195.
Step 3: [Dihydrolipoyllysine-residue acetyltransferase] S-acetyldihydrolipoyllysine <=> Acetyl-CoA + Enzyme N6-(dihydrolipoyl)lysine. Acetyl-CoA + Enzyme N6-(dihydrolipoyl)lysine <=> CoA + [Dihydrolipoyllysine-residue acetyltransferase] S-acetyldihydrolipoyllysine (R02569, EC 2.3.1.12). Catalysed by pyruvate dehydrogenase E2 component (dihydrolipoyllysine-residue acetyltransferase): MUK51_16650.
  Alternative to steps 1-3: Pyruvate => Acetyl-CoA. Pyruvate + CoA + NAD+ <=> Acetyl-CoA + CO2 + NADH + H+ (R00209, EC 1.2.1.104). Catalysed by pyruvate dehydrogenase E1 component subunit alpha: pdhA; pyruvate dehydrogenase E1 component subunit beta: MUK51_18195; dihydrolipoyl dehydrogenase: lpdA (MUK51_15220), lpdA (MUK51_15235); pyruvate dehydrogenase E2 component (dihydrolipoyllysine-residue acetyltransferase): MUK51_16650.
Step 4: Enzyme N6-(dihydrolipoyl)lysine <=> Enzyme N6-(lipoyl)lysine. Enzyme N6-(dihydrolipoyl)lysine + NAD+ <=> Enzyme N6-(lipoyl)lysine + NADH + H+ (R07618, EC 1.8.1.4). Catalysed by dihydrolipoyl dehydrogenase: lpdA.

[CAM (Crassulacean acid metabolism), dark (module M00168, complete in this genome)]
Step 1: Phosphoenolpyruvate + CO2 => Oxaloacetate. Orthophosphate + Oxaloacetate <=> H2O + Phosphoenolpyruvate + CO2 (R00345, EC 4.1.1.31). Catalysed by phosphoenolpyruvate carboxylase: MUK51_13305.
Step 2: Oxaloacetate <=> (S)-Malate. (S)-Malate + NAD+ <=> Oxaloacetate + NADH + H+ (R00342, EC 1.1.1.37). Catalysed by malate dehydrogenase: MUK51_02340.

[Further reactions]
  (S)-Malate <=> Pyruvate + CO2. (S)-Malate + NADP+ <=> Pyruvate + CO2 + NADPH + H+ (R00216, EC 1.1.1.40). Catalysed by malate dehydrogenase (oxaloacetate-decarboxylating)(NADP+): MUK51_15675.
  Phosphoenolpyruvate => Pyruvate. ATP + Pyruvate <=> ADP + Phosphoenolpyruvate (R00200, EC 2.7.1.40). Catalysed by pyruvate kinase: pyk (MUK51_16685).
  Acetyl phosphate => Acetate. Acetyl phosphate + H2O <=> Acetate + Orthophosphate (R00317, EC 3.6.1.7). Catalysed by acylphosphatase: MUK51_16895.
  Acetate <=> Acetyl adenylate. ATP + Acetate <=> Diphosphate + Acetyl adenylate (R00316, EC 6.2.1.1). Catalysed by acetyl-CoA synthetase: acs (MUK51_00365).
  Acetyl adenylate <=> Acetyl-CoA. Acetyl adenylate + CoA <=> AMP + Acetyl-CoA (R00236, EC 6.2.1.1). Catalysed by acetyl-CoA synthetase: acs.
  Acetyl-CoA => Acetoacetyl-CoA. 2 Acetyl-CoA <=> CoA + Acetoacetyl-CoA (R00238, EC 2.3.1.9). Catalysed by acetyl-CoA C-acetyltransferase: MUK51_12395.
  Pyruvate => Acetate. Pyruvate + Ubiquinone + H2O <=> Acetate + Ubiquinol + CO2 (R03145, EC 1.2.5.1). Catalysed by pyruvate dehydrogenase (quinone): MUK51_10350.
  Acetate <=> Acetyl-CoA. Succinyl-CoA + Acetate <=> Acetyl-CoA + Succinate (R10343, EC 2.8.3.18). Catalysed by succinyl-CoA:acetate CoA-transferase: MUK51_14560.
  Acetyl-CoA => Malonyl-CoA. ATP + Acetyl-CoA + HCO3- <=> ADP + Orthophosphate + Malonyl-CoA (R00742, EC 6.4.1.2). Catalysed by acetyl-CoA carboxylase, biotin carboxylase subunit: accC (MUK51_14930); acetyl-CoA carboxylase carboxyl transferase subunit alpha: MUK51_08355; acetyl-CoA carboxylase carboxyl transferase subunit beta: accD (MUK51_15420); acetyl-CoA carboxylase biotin carboxyl carrier protein: accB (MUK51_14925).
  Acetyl-CoA => alpha-Isopropylmalate. alpha-Isopropylmalate + CoA <=> Acetyl-CoA + 3-Methyl-2-oxobutanoic acid + H2O (R01213, EC 2.3.3.13). Catalysed by 2-isopropylmalate synthase: MUK51_03060, MUK51_21180.
  (R)-Lactate <=> Pyruvate. (R)-Lactate + NAD+ <=> Pyruvate + NADH + H+ (R00704, EC 1.1.1.28). Catalysed by D-lactate dehydrogenase: MUK51_10020.
  Oxaloacetate <=> Phosphoenolpyruvate. ATP + Oxaloacetate <=> ADP + Phosphoenolpyruvate + CO2 (R00341, EC 4.1.1.49). Catalysed by phosphoenolpyruvate carboxykinase (ATP): pckA (MUK51_12935).
  Phosphoenolpyruvate => Pyruvate. Nucleoside triphosphate + Pyruvate <=> NDP + Phosphoenolpyruvate (R02320, EC 2.7.1.40). Catalysed by pyruvate kinase: pyk.
  (S)-Malate <=> Fumarate. (S)-Malate <=> Fumarate + H2O (R01082, EC 4.2.1.2). Catalysed by fumarate hydratase, class II: fumC (MUK51_20960).
  (S)-Malate <=> Oxaloacetate. (S)-Malate + FAD <=> Oxaloacetate + FADH2 (R01257, EC 1.1.5.4). Catalysed by malate dehydrogenase (quinone): MUK51_10130.
  Ethanol <=> Acetaldehyde. Ethanol + NADP+ <=> Acetaldehyde + NADPH + H+ (R00746, EC 1.1.1.2). Catalysed by alcohol dehydrogenase (NADP+): MUK51_15835.
  Acetaldehyde <=> Acetate. Acetaldehyde + NAD+ + H2O <=> Acetate + NADH + H+ (R00710, EC 1.2.1.3). Catalysed by aldehyde dehydrogenase (NAD+): MUK51_04855.
  Acetaldehyde <=> Acetate. Acetaldehyde + NADP+ + H2O <=> Acetate + NADPH + H+ (R00711, EC 1.2.1.-). Catalysed by aldehyde dehydrogenase: MUK51_00860.
  (R)-S-Lactoylglutathione => (R)-Lactate. (R)-S-Lactoylglutathione + H2O <=> Glutathione + (R)-Lactate (R01736, EC 3.1.2.6). Catalysed by hydroxyacylglutathione hydrolase: MUK51_18655.

[Modules complete in this genome]
  CAM (Crassulacean acid metabolism), dark (M00168)
  Pyruvate oxidation, pyruvate => acetyl-CoA (M00307)
